Hexose metabolism in Hippocampus comes

Class: Carbohydrate metabolism. Proteins placed by automatic annotation (unreviewed entries).

Member: aldose 1-epimerase (EC 5.1.3.3). Genes: ENSHCOG00000009018.1 (A0A3Q2YSI3)
  alpha-D-glucose = beta-D-glucose [RHEA:10264]
  alpha-D-galactose = beta-D-galactose [RHEA:28675]
Member: hexokinase (EC 2.7.1.1); glucokinase (EC 2.7.1.2). Genes: ENSHCOG00000019839.1 (A0A3Q2YDX7), ENSHCOG00000020782.1 (A0A3Q2YFB3), ENSHCOG00000014007.1 (A0A3Q2Z1N6)
  D-glucose + ATP = D-glucose 6-phosphate + ADP + H(+) [RHEA:17825]
  a D-hexose + ATP = a D-hexose 6-phosphate + ADP + H(+) [RHEA:22740]
Member: hexokinase (EC 2.7.1.1); glucokinase (EC 2.7.1.2). Genes: ENSHCOG00000020782.1 (A0A3Q2YFI2), ENSHCOG00000004285.1 (A0A3Q3D581)
  D-glucose + ATP = D-glucose 6-phosphate + ADP + H(+) [RHEA:17825]
  a D-hexose + ATP = a D-hexose 6-phosphate + ADP + H(+) [RHEA:22740]
  D-fructose + ATP = D-fructose 6-phosphate + ADP + H(+) [RHEA:16125]
Member: hexokinase (EC 2.7.1.1); glucokinase (EC 2.7.1.2). Genes: ENSHCOG00000006726.1 (A0A3Q2XMA8)
  D-glucose + ATP = D-glucose 6-phosphate + ADP + H(+) [RHEA:17825]
  a D-hexose + ATP = a D-hexose 6-phosphate + ADP + H(+) [RHEA:22740]
  D-fructose + ATP = D-fructose 6-phosphate + ADP + H(+) [RHEA:16125]
  D-mannose + ATP = D-mannose 6-phosphate + ADP + H(+) [RHEA:11028]
